MapMan bin: Vesicle trafficking > post-Golgi trafficking > clathrin coated vesicle (CCV) machinery > CCV accessory factor activities > regulatory protein (MTV1)
Species: Aquilegia oxysepala
Database: MapMan bin assignment (PLAZA 5.0)
Identifier: 22.3.1.8.3
Parent bin: Vesicle trafficking > post-Golgi trafficking > clathrin coated vesicle (CCV) machinery > CCV accessory factor activities

Genes assigned to this bin (1):
- Aqoxy7G01498
